MapMan bin: Chromatin organisation > nucleosome remodeling > ALC1 chromatin remodeling complex > ATPase component ALC1
Species: Lactuca sativa
Database: MapMan bin assignment (PLAZA 5.0)
Identifier: 12.4.5.1
Parent bin: Chromatin organisation > nucleosome remodeling > ALC1 chromatin remodeling complex

Genes assigned to this bin (1):
- Lsat_1_v5_gn_7_11220
